Organism: Dokdonella fugitiva. Proteins placed by automatic annotation (unreviewed entries).

Member: D-alanine--D-alanine ligase (EC 6.3.2.4). Genes: ddl (EV148_10171, A0A4R2IEP1), ddl (FHW12_002634, A0A839F8C2)
  2 D-alanine + ATP = D-alanyl-D-alanine + ADP + phosphate + H(+) [RHEA:11224]
Member: UDP-N-acetylmuramate dehydrogenase (EC 1.3.1.98). Genes: murB (EV148_104192, A0A4R2IAV9), murB (FHW12_000643, A0A839EXG9)
  UDP-N-acetyl-alpha-D-muramate + NADP(+) = UDP-N-acetyl-3-O-(1-carboxyvinyl)-alpha-D-glucosamine + NADPH + H(+) [RHEA:12248]
Member: UDP-N-acetylmuramoyl-L-alanine--D-glutamate ligase (EC 6.3.2.9). Genes: murD (EV148_107177, A0A4R2I5R1)
  UDP-N-acetyl-alpha-D-muramoyl-L-alanine + D-glutamate + ATP = UDP-N-acetyl-alpha-D-muramoyl-L-alanyl-D-glutamate + ADP + phosphate + H(+) [RHEA:16429]
Member: UDP-N-acetylmuramoyl-L-alanine--D-glutamate ligase (EC 6.3.2.9); UDP-N-acetylmuramoyl-L-alanine--L-glutamate ligase (EC 6.3.2.53). Genes: murD2 (FHW12_003492, A0A839F628)
  UDP-N-acetyl-alpha-D-muramoyl-L-alanine + D-glutamate + ATP = UDP-N-acetyl-alpha-D-muramoyl-L-alanyl-D-glutamate + ADP + phosphate + H(+) [RHEA:16429]
  UDP-N-acetyl-alpha-D-muramoyl-L-alanine + L-glutamate + ATP = UDP-N-acetyl-alpha-D-muramoyl-L-alanyl-L-glutamate + ADP + phosphate + H(+) [RHEA:58816]
Member: UDP-N-acetylglucosamine 1-carboxyvinyltransferase (EC 2.5.1.7). Genes: murA (EV148_102512, A0A4R2IC87), murA (FHW12_002554, A0A839F838)
  phosphoenolpyruvate + UDP-N-acetyl-alpha-D-glucosamine = UDP-N-acetyl-3-O-(1-carboxyvinyl)-alpha-D-glucosamine + phosphate [RHEA:18681]
Member: UDP-N-acetylmuramate--L-alanine ligase (EC 6.3.2.8). Genes: murC (EV148_10172, A0A4R2IE99), murC (FHW12_002635, A0A839F2Y9)
  UDP-N-acetyl-alpha-D-muramate + L-alanine + ATP = UDP-N-acetyl-alpha-D-muramoyl-L-alanine + ADP + phosphate + H(+) [RHEA:23372]
Member: UDP-N-acetylmuramoyl-L-alanyl-D-glutamate--2,6-diaminopimelate ligase (EC 6.3.2.13). Genes: murE (EV148_10177, A0A4R2IER2), murE (FHW12_002640, A0A839EV21)
  UDP-N-acetyl-alpha-D-muramoyl-L-alanyl-D-glutamate + meso-2,6-diaminopimelate + ATP = UDP-N-acetyl-alpha-D-muramoyl-L-alanyl-gamma-D-glutamyl-meso-2,6-diaminopimelate + ADP + phosphate + H(+) [RHEA:23676]
Member: peptidoglycan glycosyltransferase (EC 2.4.99.28). Genes: EV148_11023 (A0A4R2I031), EV148_10965 (A0A4R2I113), EV148_10859 (A0A4R2I2B0), mtgA (EV148_101187, A0A4R2IDT2), ftsW (EV148_10174, A0A4R2IFR7), mrdB (EV148_101357, A0A4V2S349), FHW12_001088 (A0A839ERA2), mrdB (FHW12_002066, A0A839F1D0), mtgA (FHW12_002749, A0A839F1P4), FHW12_003915 (A0A839F7F2), ftsW (FHW12_002637, A0A839F886), FHW12_004121 (A0A839FCS9)
  [GlcNAc-(1->4)-Mur2Ac(oyl-L-Ala-gamma-D-Glu-L-Lys-D-Ala-D-Ala)](n)-di-trans,octa-cis-undecaprenyl diphosphate + beta-D-GlcNAc-(1->4)-Mur2Ac(oyl-L-Ala-gamma-D-Glu-L-Lys-D-Ala-D-Ala)-di-trans,octa-cis-undecaprenyl diphosphate = [GlcNAc-(1->4)-Mur2Ac(oyl-L-Ala-gamma-D-Glu-L-Lys-D-Ala-D-Ala)](n+1)-di-trans,octa-cis-undecaprenyl diphosphate + di-trans,octa-cis-undecaprenyl diphosphate + H(+) [RHEA:23708]
Member: UDP-N-acetylmuramoyl-tripeptide--D-alanyl-D-alanine ligase (EC 6.3.2.10). Genes: murF (EV148_10176, A0A4R2IDI6), murF (FHW12_002639, A0A839F1C3)
  D-alanyl-D-alanine + UDP-N-acetyl-alpha-D-muramoyl-L-alanyl-gamma-D-glutamyl-meso-2,6-diaminopimelate + ATP = UDP-N-acetyl-alpha-D-muramoyl-L-alanyl-gamma-D-glutamyl-meso-2,6-diaminopimeloyl-D-alanyl-D-alanine + ADP + phosphate + H(+) [RHEA:28374]
Member: phospho-N-acetylmuramoyl-pentapeptide-transferase (EC 2.7.8.13). Genes: mraY (EV148_10175, A0A4V2S315), mraY (FHW12_002638, A0A839EXA7)
  UDP-N-acetyl-alpha-D-muramoyl-L-alanyl-gamma-D-glutamyl-meso-2,6-diaminopimeloyl-D-alanyl-D-alanine + di-trans,octa-cis-undecaprenyl phosphate = di-trans,octa-cis-undecaprenyl diphospho-N-acetyl-alpha-D-muramoyl-L-alanyl-D-glutamyl-meso-2,6-diaminopimeloyl-D-alanyl-D-alanine + UMP [RHEA:28386]
Member: undecaprenyldiphospho-muramoylpentapeptide beta-N-acetylglucosaminyltransferase (EC 2.4.1.227). Genes: murG (EV148_10173, A0A4R2IG39), murG (FHW12_002636, A0A839F0D8)
  di-trans,octa-cis-undecaprenyl diphospho-N-acetyl-alpha-D-muramoyl-L-alanyl-D-glutamyl-meso-2,6-diaminopimeloyl-D-alanyl-D-alanine + UDP-N-acetyl-alpha-D-glucosamine = di-trans,octa-cis-undecaprenyl diphospho-[N-acetyl-alpha-D-glucosaminyl-(1->4)]-N-acetyl-alpha-D-muramoyl-L-alanyl-D-glutamyl-meso-2,6-diaminopimeloyl-D-alanyl-D-alanine + UDP + H(+) [RHEA:31227]
Member: UDP-N-acetyl-alpha-D-muramoyl-L-alanyl-L-glutamate epimerase (EC 5.1.1.23). Genes: murL (EV148_107178, A0A4V2S232), murL (FHW12_003491, A0A839F6T1)
  UDP-N-acetyl-alpha-D-muramoyl-L-alanyl-L-glutamate + ATP + H2O = UDP-N-acetyl-alpha-D-muramoyl-L-alanyl-D-glutamate + AMP + diphosphate + H(+) [RHEA:58812]
Other members. Genes: EV148_1056 (A0A4R2I865), murJ (EV148_102229, A0A4R2ICK9), ftsI (EV148_10178, A0A4R2IDI5), mrdA (EV148_101358, A0A4R2IE77), EV148_101353 (A0A4R2IFF4), FHW12_002071 (A0A839ETP3), murJ (FHW12_002230, A0A839F075), ftsI (FHW12_002641, A0A839F4F3), mrdA (FHW12_002065, A0A839F6Q1)

Pathway: peptidoglycan biosynthesis (cell wall biogenesis) in Dokdonella fugitiva.
